A KEGG organism pathway
Organism: Rouxiella chamberiensis (Prokaryotes > Bacteria > Enterobacteria > Rouxiella)
Genes are placed on KEGG's reference pathway by orthology. The organism may not use every step.

Reaction sequence 1 (genes listed for only part of it):
1. Acetyl-CoA => Pyruvate. Reaction R01196 or R10866. No gene is listed for this step.
2. Pyruvate => Phosphoenolpyruvate. ATP + Pyruvate + H2O <=> AMP + Phosphoenolpyruvate + Orthophosphate (R00199, EC 2.7.9.2). Catalysed by pyruvate, water dikinase: ppsA (O1V66_09780).
3. Phosphoenolpyruvate => Oxaloacetate. Orthophosphate + Oxaloacetate <=> H2O + Phosphoenolpyruvate + CO2 (R00345, EC 4.1.1.31). Catalysed by phosphoenolpyruvate carboxylase: ppc (O1V66_16615).
4. Oxaloacetate => (S)-Malate. (S)-Malate + NAD+ <=> Oxaloacetate + NADH + H+ (R00342, EC 1.1.1.37). Catalysed by malate dehydrogenase: mdh (O1V66_19525).
5. (S)-Malate <=> Fumarate. (S)-Malate <=> Fumarate + H2O (R01082, EC 4.2.1.2). Catalysed by fumarate hydratase, class II: fumC (O1V66_06755).
6. Fumarate <=> Succinate. Quinone + Succinate <=> Hydroquinone + Fumarate (R02164, EC 1.3.5.1). Catalysed by succinate dehydrogenase flavoprotein subunit: sdhA (O1V66_12140); succinate dehydrogenase iron-sulfur subunit: O1V66_12135; succinate dehydrogenase cytochrome b subunit: sdhC (O1V66_12150); succinate dehydrogenase membrane anchor subunit: sdhD (O1V66_12145).
7. Succinate => Succinyl-CoA. ATP + Succinate + CoA <=> ADP + Orthophosphate + Succinyl-CoA (R00405, EC 6.2.1.5). Catalysed by succinyl-CoA synthetase alpha subunit: sucD (O1V66_12115); succinyl-CoA synthetase beta subunit: sucC (O1V66_12120).
8. Succinyl-CoA => 2-Oxoglutarate. Reaction R01197. No gene is listed for this step.
9. 2-Oxoglutarate => Isocitrate. Isocitrate + NADP+ <=> 2-Oxoglutarate + CO2 + NADPH + H+ (R00267, EC 1.1.1.42). Catalysed by isocitrate dehydrogenase: icd (O1V66_10335).
10. Isocitrate => cis-Aconitate. Isocitrate <=> cis-Aconitate + H2O (R01900, EC 4.2.1.3). Catalysed by aconitate hydratase 2 / 2-methylisocitrate dehydratase: acnB (O1V66_14235).
11. cis-Aconitate => Citrate. Citrate <=> cis-Aconitate + H2O (R01325, EC 4.2.1.3). Catalysed by aconitate hydratase 2 / 2-methylisocitrate dehydratase: acnB.
12. Citrate => (3S)-Citryl-CoA. Reaction R01322. No gene is listed for this step.
13. (3S)-Citryl-CoA => Oxaloacetate + Acetyl-CoA. Reaction R00354. No gene is listed for this step.

Further reactions:
Acetyl-CoA => Malonyl-CoA. ATP + Acetyl-CoA + HCO3- <=> ADP + Orthophosphate + Malonyl-CoA (R00742, EC 6.4.1.2). Catalysed by acetyl-CoA carboxylase, biotin carboxylase subunit: accC (O1V66_15400); acetyl-CoA carboxylase carboxyl transferase subunit alpha: accA (O1V66_21610); acetyl-CoA carboxylase carboxyl transferase subunit beta: accD (O1V66_02010); acetyl-CoA carboxylase biotin carboxyl carrier protein: accB (O1V66_15395).
10-Formyltetrahydrofolate => 5,10-Methenyltetrahydrofolate. 5,10-Methenyltetrahydrofolate + H2O <=> 10-Formyltetrahydrofolate + H+ (R01655, EC 3.5.4.9). Catalysed by methylenetetrahydrofolate dehydrogenase (NADP+) / methenyltetrahydrofolate cyclohydrolase: folD (O1V66_12590).
5,10-Methenyltetrahydrofolate => 5,10-Methylenetetrahydrofolate. 5,10-Methylenetetrahydrofolate + NADP+ <=> 5,10-Methenyltetrahydrofolate + NADPH (R01220, EC 1.5.1.5). Catalysed by methylenetetrahydrofolate dehydrogenase (NADP+) / methenyltetrahydrofolate cyclohydrolase: folD.
5,10-Methylenetetrahydrofolate => 5-Methyltetrahydrofolate. 5-Methyltetrahydrofolate + NAD+ <=> 5,10-Methylenetetrahydrofolate + NADH + H+ (R07168, EC 1.5.1.54). Catalysed by methylenetetrahydrofolate reductase (NADH): metF (O1V66_16620).
Acetyl phosphate <=> Acetate. ATP + Acetate <=> ADP + Acetyl phosphate (R00315, EC 2.7.2.1). Catalysed by acetate kinase: ackA (O1V66_02125).
Acetate => Acetyl-CoA. ATP + Acetate + CoA <=> AMP + Diphosphate + Acetyl-CoA (R00235, EC 6.2.1.1). Catalysed by acetyl-CoA synthetase: acs (O1V66_19155).

This pathway is Carbon fixation pathways in prokaryotes - Rouxiella chamberiensis.
KEGG pathway rcb00720
Class: Metabolism > Energy metabolism
